FoF1-type ATP synthase in Telmatocola sphagniphila SP2T

Genome GCF_018398935.1 (Planctomycetota); 10 of 12 orthologous groups present.

- AtpA, FoF1-type ATP synthase, alpha subunit (COG0056; EC 7.1.2.2): KIH39_RS09250 (WP_213499047.1, 519 aa), KIH39_RS26280 (WP_213497119.1, 551 aa)
  ATP + H2O + 4 H(+)(in) = ADP + phosphate + 5 H(+)(out)
- AtpD, FoF1-type ATP synthase, beta subunit (COG0055; EC 7.1.2.2): KIH39_RS09285 (WP_213499053.1, 510 aa), KIH39_RS18095 (WP_213494635.1, 196 aa), KIH39_RS26265 (WP_213497113.1, 483 aa)
  ATP + H2O + 4 H(+)(in) = ADP + phosphate + 5 H(+)(out)
- AtpG, FoF1-type ATP synthase, gamma subunit (COG0224; EC 7.1.2.2): KIH39_RS09245 (WP_213499046.1, 300 aa), KIH39_RS26275 (WP_213497117.1, 293 aa), KIH39_RS26660 (WP_261353369.1, 188 aa)
  ATP + H2O + 4 H(+)(in) = ADP + phosphate + 5 H(+)(out)
- AtpH, FoF1-type ATP synthase, delta subunit (COG0712; EC 7.1.2.2): KIH39_RS09255 (WP_213499048.1, 280 aa), KIH39_RS26285 (WP_213497121.1, 212 aa)
  ATP + H2O + 4 H(+)(in) = ADP + phosphate + 5 H(+)(out)
- AtpC, FoF1-type ATP synthase, epsilon subunit (COG0355; EC 7.1.2.2): KIH39_RS09280 (WP_213500348.1, 141 aa), KIH39_RS26260 (WP_213497111.1, 85 aa)
  ATP + H2O + 4 H(+)(in) = ADP + phosphate + 5 H(+)(out)
- AtpB, FoF1-type ATP synthase, membrane subunit a (COG0356; EC 7.1.2.2): KIH39_RS09265 (WP_213499050.1, 222 aa), KIH39_RS26300 (WP_213497126.1, 296 aa)
  ATP + H2O + 4 H(+)(in) = ADP + phosphate + 5 H(+)(out)
- AtpF, FoF1-type ATP synthase, membrane subunit b or b' (COG0711; EC 7.1.2.2): KIH39_RS09255 (WP_213499048.1, 280 aa), KIH39_RS26290 (WP_213497123.1, 224 aa)
  ATP + H2O + 4 H(+)(in) = ADP + phosphate + 5 H(+)(out)
- AtpE, FoF1-type ATP synthase, membrane subunit c/Archaeal/vacuolar-type H+-ATPase, subunit K (COG0636; EC 7.1.2.2): KIH39_RS09260 (WP_213499049.1, 93 aa), KIH39_RS26295 (WP_213497124.1, 101 aa)
  ATP + H2O + 4 H(+)(in) = ADP + phosphate + 5 H(+)(out)
- AtpZ, FoF1-type ATP synthase AtpZ/Atp1/AtpQ subunit, putative Ca2+/Mg2+ transporter (COG5336; EC 7.1.2.2): KIH39_RS26310 (WP_213497129.1, 51 aa)
  ATP + H2O + 4 H(+)(in) = ADP + phosphate + 5 H(+)(out)
- AtpR, Na+-translocating membrane ATPase (N-ATPase) assembly subunit AtpR (COG5757; EC 7.1.2.2): KIH39_RS09270 (WP_213499051.1, 105 aa)
  ATP + H2O + 4 H(+)(in) = ADP + phosphate + 5 H(+)(out)
Not found in this genome: AtpI (COG3312), Atp1 (COG5756)
